EMBL GEMs Taylorella equigenitalis ATCC 35865: Purine metabolism
Organism: Taylorella equigenitalis ATCC 35865
4 reactions.
The model file names no subsystems; reactions are grouped by the subsystem or pathway that their identifiers have in BiGG, VMH, KEGG or MetaCyc, so a group may be only a fragment of its pathway.

1. AICART2, EC 6.3.4.23
   5-Amino-1-(5-Phospho-D-ribosyl)imidazole-4-carboxamide + ATP + Formate → ADP + 5-Formamido-1-(5-phospho-D-ribosyl)imidazole-4-carboxamide + Phosphate  (cytosol)

2. Allantoin transport in via proton symport
   Allantoin [extracellular space] + H+ [extracellular space] ⇌ Allantoin [cytosol] + H+ [cytosol]

3. Deoxyadenosine kinase, EC 2.7.1.76
   ATP + Deoxyadenosine → ADP + DAMP + H+  (cytosol)

4. Deoxyguanosine kinase, EC 2.7.1.113, 2.7.1.145, 2.7.1.74
   ATP + Deoxyguanosine → ADP + DGMP + H+  (cytosol)